LPS lipid A biosynthesis in Hymenobacter polaris

Class: Bacterial outer membrane biogenesis. Proteins placed by automatic annotation (unreviewed entries).

Member: UDP-3-O-(3-hydroxymyristoyl)glucosamine N-acyltransferase (EC 2.3.1.191). Genes: lpxD (HHL22_02200, A0A7Y0AB81)
  a UDP-3-O-[(3R)-3-hydroxyacyl]-alpha-D-glucosamine + a (3R)-hydroxyacyl-[ACP] = a UDP-2-N,3-O-bis[(3R)-3-hydroxyacyl]-alpha-D-glucosamine + holo-[ACP] + H(+) [RHEA:53836]
